Entner-Doudoroff pathway in Cupriavidus cauae

Class: Carbohydrate metabolism. Proteins placed by automatic annotation (unreviewed entries).

Member: phosphogluconate dehydratase (EC 4.2.1.12). Genes: edd (F1599_04270, A0A5M8B571), edd (F1599_01140, A0A5M8BF45)
  6-phospho-D-gluconate = 2-dehydro-3-deoxy-6-phospho-D-gluconate + H2O [RHEA:17277]
